rosmarinic acid biosynthesis II

Organism: Zea mays Tzi8
Source: MaizeGDB_E2P2_Tzi8 E2P2 pathway table (computationally predicted pathway/genome database)

Identifier: PWY-5049
Pathway class: Rosmarinate Biosynthesis
Evidence in the reference record: computational

Summary (from the reference record of this pathway):
General background: Rosmarinic acid (RA) is an ester of caffeic acid and 3,4-dihydrophenyllactic acid and is widely spread in species of the Lamiaceae and Boraginaceae [PMID 12482446] but also occurs in lower plants such as ferns and hornworts [PMID 12721853]. RA biosynthesis has been first investigated in Mentha arvense and Mentha piperita [PMID 5484678] confirming the involvement of two parallel pathways for the making of rosmarinic acid. The metabolic origin for the formation of the two crucial compounds coumaroyl-CoA and 4-hydroxyphenyllactate was identified as L-phenylalanine and L-tyrosine, respectively. Further research led to the clarification of the biosynthetic route in Coleus blumei (syn. Solenostemon scutellarioides) [PMID 12482446]. About the pathway: The most experimental support for the RA biosynthesis has been obtained from species of the Lamiaceae family (Coleus blumei, Anchusa officinalis) elucidating the detailed enzymatic steps resulting in the formation of RA (rosmarinic acid biosynthesis I). However, several enzymes of this pathway possess the ability to convert different substrates with comparable efficiency indicating that the production of rosmarinic acid may also be accomplished via a pathway variant (this pathway). Two crucial steps in the RA biosynthetic route comprise the reduction of 4-hydroxyphenylpyruvate to 4-hydroxyphenyllactate (hydroxyphenylpyruvate reductase - [PMID 15284489]) and the subsequent connection of this RA intermediate with coumaroyl-CoA in a transesterification reaction catalyzed by rosmarinic acid synthase. In addition to their usual monohydroxylated substrates both enzymes convert readily the corresponding dihydroxylated substrates to 3,4-dihydroxyphenyllactic acid (DHPL) [PMID 15284489]and rosmarinic acid, respectively. The enzyme catalyzing the entry step into this potential pathway is tyrosine hydroxylase (EC 1.14.16.2) and has been purified from Portulaca grandiflora. The formation of L-3,4-dihydroxyphenylalanine (DOPA) can also be accomplished by the action of polyphenol oxidases (EC 1.10.3.1) (e.g. [PMID 7948897]). The following reaction (transamination to 3,4-dihydroxypyruvate) has been found to be occurring in animals and bacteria but remains to be validated for plants. It is not known precisely at what stage in the rosmarinic acid biosynthesis the two hydroxygroups in the 3- and 3'-position of the phenolic rings are introduced. At present the depicted pathway can not be ruled out but it is more likely that the major biogenesis of RA proceeds via the pathway described in rosmarinic acid biosynthesis I.

Steps:
1. 5,6,7,8-tetrahydrobiopterin + L-tyrosine + dioxygen => L-dopa + 4a-hydroxy-L-erythro-5,6,7,8-tetrahydrobiopterin (EC 1.14.16.2; TYROSINE-3-MONOOXYGENASE-RXN)
   no enzyme is linked to this step in the database
2. L-dopa + 2-oxoglutarate <=> 3-(3,4-dihydroxyphenyl)pyruvate + L-glutamate (EC 2.6.1.49; 2.6.1.49-RXN)
   no enzyme is linked to this step in the database
3. 3-(3,4-dihydroxyphenyl)pyruvate + NAD(P)H + H+ => (R)-3-(3,4-dihydroxyphenyl)lactate + NAD(P)+ (EC 1.1.1.237; RXN-7632)
   enzyme: hydroxyphenylpyruvate reductase, encoded by Zm00042ab028640, Zm00042ab354500
4. (R)-3-(3,4-dihydroxyphenyl)lactate + (E)-caffeoyl-CoA => rosmarinate + coenzyme A (EC 2.3.1.140; RXN-7633)
   no enzyme is linked to this step in the database

Genes (2): Zm00042ab028640, Zm00042ab354500
